MapMan bin: Lipid metabolism > glycerolipid biosynthesis > phosphatidylethanolamine > mitochondrial phosphatidylserine decarboxylation pathway > phosphatidylserine decarboxylase
Species: Elaeis guineensis
Database: MapMan bin assignment (PLAZA 5.0)
Identifier: 5.2.4.3.3
Parent bin: Lipid metabolism > glycerolipid biosynthesis > phosphatidylethanolamine > mitochondrial phosphatidylserine decarboxylation pathway

Genes assigned to this bin (1):
- p5.00_sc00023_p0075
